MapMan bin: Photosynthesis > photophosphorylation > photosystem II > PS-II complex > oxygen-evolving center (OEC) extrinsic components > component OEC33/PsbO
Species: Spirodela polyrhiza
Database: MapMan bin assignment (PLAZA 5.0)
Identifier: 1.1.1.2.2.1
Parent bin: Photosynthesis > photophosphorylation > photosystem II > PS-II complex > oxygen-evolving center (OEC) extrinsic components

Genes assigned to this bin (1):
- Spipo3G0085000
